Protein export - Klebsiella quasivariicola
KEGG pathway kqv03060
Organism: Klebsiella quasivariicola (Prokaryotes > Bacteria > Enterobacteria > Klebsiella)
Projected from a reference pathway through KEGG orthologs, so not all of it need apply to this organism.
Only part of this genome's gene assignments is listed here.
Class: Genetic Information Processing > Folding, sorting and degradation

## Genes
arsA (B8P98_28085): arsenite/tail-anchored protein-transporting ATPase [K01551; EC 7.3.2.7, 7.3.-.-]
arsA (B8P98_28550): arsenite/tail-anchored protein-transporting ATPase [K01551; EC 7.3.2.7, 7.3.-.-]
ffs (B8P98_21460): signal recognition particle 4.5S RNA [K01983]
secD (B8P98_21770): preprotein translocase subunit SecD [K03072]
B8P98_26435: preprotein translocase subunit SecE [K03073]
secF (B8P98_21765): preprotein translocase subunit SecF [K03074]
tatB (B8P98_26585): sec-independent protein translocase protein TatB [K03117]
tatC (B8P98_26580): sec-independent protein translocase protein TatC [K03118]
